Organism: Rufibacter latericius. Proteins placed by automatic annotation (unreviewed entries).

Sub-pathway: sirohydrochlorin from precorrin-2
Step 1 of 1: precorrin-2 dehydrogenase (EC 1.3.1.76). Genes: EFB08_02955 (A0A3M9N120)
  precorrin-2 + NAD(+) = sirohydrochlorin + NADH + 2 H(+) [RHEA:15613]

Pathway: siroheme biosynthesis (porphyrin-containing compound metabolism) in Rufibacter latericius.
